Acetyl-CoA biosynthesis in Paracoccus haematequi

Class: Metabolic intermediate biosynthesis. Proteins placed by automatic annotation (unreviewed entries).

Sub-pathway: acetyl-CoA from acetate
Step 1 of 2: acetate kinase (EC 2.7.2.1). Genes: ackA (PARHAE_02995, A0A3S4ETD5)
  acetate + ATP = acetyl phosphate + ADP [RHEA:11352]
